MapMan bin: Protein modification > phosphorylation > STE protein kinase superfamily > protein kinase (MAP3K-WNK)
Species: Lonicera japonica
Database: MapMan bin assignment (PLAZA 5.0)
Identifier: 18.4.2.4
Parent bin: Protein modification > phosphorylation > STE protein kinase superfamily

Genes assigned to this bin (15):
Lj9C670T4, Lj3A942G81, Lj9A601G38, Lj2A158G80, Lj1C121T7, Lj9C666T4, Lj7A487G35, Lj2A1100G24, Lj3A735T51, Lj8C201T25, Lj8C30T4, Lj6A609T81, Lj1C791T12, Lj9C441G11, Lj5A130T71
